Organism: Streptococcus halitosis. Proteins placed by automatic annotation (unreviewed entries).

Member: D-alanine--[D-alanyl-carrier protein] ligase (EC 6.2.1.54). Genes: dltA (DB729_003185, A0A3R8N1E6)
  holo-[D-alanyl-carrier protein] + D-alanine + ATP = D-alanyl-[D-alanyl-carrier protein] + AMP + diphosphate [RHEA:55132]
Other members. Genes: dltB (DB729_003180, A0A3R8LSJ0), dltD (DB729_003170, A0A3R8MV69), dltC (DB729_003175, A0A426FXB0)

Pathway: lipoteichoic acid biosynthesis (cell wall biogenesis) in Streptococcus halitosis.
